Organism: Chara braunii
Source: MapMan bin assignment (PLAZA 5.0)

GDP-D-mannose (3):
CBR_g26392, CBR_g19791, CBR_g415

GDP-L-fucose (3):
CBR_g50778 CBR_g54109 CBR_g8654

UDP-D-glucuronic acid (3):
CBR_g3618, CBR_g38016, CBR_g46643

UDP-D-galacturonic acid (3):
CBR_g38213, CBR_g4778, CBR_g54790

UDP-D-xylose (3):
CBR_g11148, CBR_g8574, CBR_g11144

Rhamnose (3):
CBR_g35045, CBR_g994, CBR_g996

UDP-L-arabinose (3):
CBR_g2792, CBR_g29486, CBR_g42132

UDP-D-glucose 4-epimerase (1):
CBR_g34173

UDP-N-acetylglucosamine (4):
CBR_g20100, CBR_g36832, CBR_g37710, CBR_g45707

MapMan bin: Carbohydrate metabolism > nucleotide sugar biosynthesis
Identifier: 3.13
Parent bin: Carbohydrate metabolism
Child terms with annotated genes: Carbohydrate metabolism > nucleotide sugar biosynthesis > GDP-D-mannose biosynthesis (3); Carbohydrate metabolism > nucleotide sugar biosynthesis > GDP-L-fucose biosynthesis (3); Carbohydrate metabolism > nucleotide sugar biosynthesis > UDP-D-glucuronic acid biosynthesis (3); Carbohydrate metabolism > nucleotide sugar biosynthesis > UDP-D-galacturonic acid biosynthesis (3); Carbohydrate metabolism > nucleotide sugar biosynthesis > UDP-D-xylose biosynthesis (3); Carbohydrate metabolism > nucleotide sugar biosynthesis > nucleotide rhamnose biosynthesis (3); Carbohydrate metabolism > nucleotide sugar biosynthesis > UDP-L-arabinose biosynthesis (3); Carbohydrate metabolism > nucleotide sugar biosynthesis > UDP-D-glucose 4-epimerase (1); Carbohydrate metabolism > nucleotide sugar biosynthesis > UDP-N-acetylglucosamine biosynthesis (4)
